Pathway: Pyruvate metabolism - Vitis riparia (riverbank grape)
KEGG pathway vri00620
Organism: Vitis riparia (riverbank grape) (Eukaryotes > Plants > Eudicots > Grape family)
Genes are placed on KEGG's reference pathway by orthology. The organism may not use every step.
Class: Metabolism > Carbohydrate metabolism

C4-dicarboxylic acid cycle, NADP - malic enzyme type (module M00172, complete in this genome)
1. Phosphoenolpyruvate => Oxaloacetate. Orthophosphate + Oxaloacetate <=> H2O + Phosphoenolpyruvate + CO2 (R00345, EC 4.1.1.31). Catalysed by phosphoenolpyruvate carboxylase: 117908640, 117914506, 117927252.
2. Oxaloacetate <=> (S)-Malate. (S)-Malate + NADP+ <=> Oxaloacetate + NADPH + H+ (R00343, EC 1.1.1.82). Catalysed by malate dehydrogenase (NADP+): 117929166.
3. (S)-Malate <=> Pyruvate + CO2. (S)-Malate + NADP+ <=> Pyruvate + CO2 + NADPH + H+ (R00216, EC 1.1.1.40). Catalysed by malate dehydrogenase (oxaloacetate-decarboxylating)(NADP+): 117912582, 117922181, 117924620.
4. Pyruvate <=> Phosphoenolpyruvate. ATP + Pyruvate + Orthophosphate <=> AMP + Phosphoenolpyruvate + Diphosphate (R00206, EC 2.7.9.1). Catalysed by pyruvate, orthophosphate dikinase: 117914566.

Pyruvate oxidation, pyruvate => acetyl-CoA (module M00307, complete in this genome)
1. Pyruvate + Thiamin diphosphate => 2-(alpha-Hydroxyethyl)thiamine diphosphate. Pyruvate + Thiamin diphosphate <=> 2-(alpha-Hydroxyethyl)thiamine diphosphate + CO2 (R00014, EC 1.2.4.1). Catalysed by pyruvate dehydrogenase E1 component subunit alpha: 117915666, 117922231, 117932378; pyruvate dehydrogenase E1 component subunit beta: 117903965, 117913390, 117919833, 117925665.
2. 2-(alpha-Hydroxyethyl)thiamine diphosphate + Enzyme N6-(lipoyl)lysine <=> [Dihydrolipoyllysine-residue acetyltransferase] S-acetyldihydrolipoyllysine + Thiamin diphosphate (R03270, EC 1.2.4.1). Catalysed by pyruvate dehydrogenase E1 component subunit alpha: 117915666, 117922231, 117932378; pyruvate dehydrogenase E1 component subunit beta: 117903965, 117913390, 117919833, 117925665.
3. [Dihydrolipoyllysine-residue acetyltransferase] S-acetyldihydrolipoyllysine <=> Acetyl-CoA + Enzyme N6-(dihydrolipoyl)lysine. Acetyl-CoA + Enzyme N6-(dihydrolipoyl)lysine <=> CoA + [Dihydrolipoyllysine-residue acetyltransferase] S-acetyldihydrolipoyllysine (R02569, EC 2.3.1.12). Catalysed by pyruvate dehydrogenase E2 component (dihydrolipoyllysine-residue acetyltransferase): 117907742, 117918191, 117922242, 117925731, 117928878.
* Alternative to steps 1-3: Pyruvate => Acetyl-CoA. Pyruvate + CoA + NAD+ <=> Acetyl-CoA + CO2 + NADH + H+ (R00209, EC 1.2.1.104). Catalysed by pyruvate dehydrogenase E1 component subunit alpha: 117915666, 117922231, 117932378; pyruvate dehydrogenase E1 component subunit beta: 117903965, 117913390, 117919833, 117925665; dihydrolipoyl dehydrogenase: 117914863, 117914956, 117929810; pyruvate dehydrogenase E2 component (dihydrolipoyllysine-residue acetyltransferase): 117907742, 117918191, 117922242, 117925731, 117928878.
4. Enzyme N6-(dihydrolipoyl)lysine <=> Enzyme N6-(lipoyl)lysine. Enzyme N6-(dihydrolipoyl)lysine + NAD+ <=> Enzyme N6-(lipoyl)lysine + NADH + H+ (R07618, EC 1.8.1.4). Catalysed by dihydrolipoyl dehydrogenase: 117914863, 117914956, 117929810.

Further reactions
* Oxaloacetate <=> (S)-Malate. (S)-Malate + NAD+ <=> Oxaloacetate + NADH + H+ (R00342, EC 1.1.1.37). Catalysed by malate dehydrogenase: 117917722, 117917723, 117931734, 117931745; malate dehydrogenase: 117904394, 117909644, 117911303, 117918935, 117923908, 117930858.
* Phosphoenolpyruvate => Pyruvate. ATP + Pyruvate <=> ADP + Phosphoenolpyruvate (R00200, EC 2.7.1.40). Catalysed by pyruvate kinase: 117911860, 117914073, 117916142, 117919305, 117920172, 117920354, 117920355, 117920711, 117924003, 117928630, 117931543, 117934164, 117934311.
* Acetyl phosphate => Acetate. Acetyl phosphate + H2O <=> Acetate + Orthophosphate (R00317, EC 3.6.1.7). Catalysed by acylphosphatase: 117919802.
* Acetate <=> Acetyl adenylate. ATP + Acetate <=> Diphosphate + Acetyl adenylate (R00316, EC 6.2.1.1). Catalysed by acetyl-CoA synthetase: 117910255, 117929804; acetate/butyrate---CoA ligase: 117913811, 117914672.
* Acetyl adenylate <=> Acetyl-CoA. Acetyl adenylate + CoA <=> AMP + Acetyl-CoA (R00236, EC 6.2.1.1). Catalysed by acetyl-CoA synthetase: 117910255, 117929804; acetate/butyrate---CoA ligase: 117913811, 117914672.
* Acetyl-CoA => Acetoacetyl-CoA. 2 Acetyl-CoA <=> CoA + Acetoacetyl-CoA (R00238, EC 2.3.1.9). Catalysed by acetyl-CoA C-acetyltransferase: 117923516, 117927036.
* Acetyl-CoA => (S)-Malate. (S)-Malate + CoA <=> Acetyl-CoA + H2O + Glyoxylate (R00472, EC 2.3.3.9). Catalysed by malate synthase: 117904408.
* (S)-Malate <=> Pyruvate. (S)-Malate + NAD+ <=> Pyruvate + CO2 + NADH + H+ (R00214, EC 1.1.1.39). Catalysed by malate dehydrogenase (decarboxylating): 117931764, 117932479.
* Acetyl-CoA => Malonyl-CoA. ATP + Acetyl-CoA + HCO3- <=> ADP + Orthophosphate + Malonyl-CoA (R00742, EC 6.4.1.2). Catalysed by acetyl-CoA carboxylase, biotin carboxylase subunit: 117925347; acetyl-CoA carboxylase carboxyl transferase subunit alpha: 117920495, 117932325, 117932326; acetyl-CoA carboxylase carboxyl transferase subunit beta: accD (38346178); acetyl-CoA carboxylase biotin carboxyl carrier protein: 117913591, 117930081, 117930082; acetyl-CoA carboxylase / biotin carboxylase 1: 117906120.
* Acetyl-CoA => alpha-Isopropylmalate. alpha-Isopropylmalate + CoA <=> Acetyl-CoA + 3-Methyl-2-oxobutanoic acid + H2O (R01213, EC 2.3.3.13). Catalysed by 2-isopropylmalate synthase: 117914643.
* (R)-Lactate => Pyruvate. (R)-Lactate + 2 Ferricytochrome c <=> Pyruvate + 2 Ferrocytochrome c + 2 H+ (R00197, EC 1.1.2.4). Catalysed by D-lactate dehydrogenase (cytochrome): 117920366.
* Oxaloacetate <=> Phosphoenolpyruvate. ATP + Oxaloacetate <=> ADP + Phosphoenolpyruvate + CO2 (R00341, EC 4.1.1.49). Catalysed by phosphoenolpyruvate carboxykinase (ATP): 117918430.
* Phosphoenolpyruvate => Pyruvate. Nucleoside triphosphate + Pyruvate <=> NDP + Phosphoenolpyruvate (R02320, EC 2.7.1.40). Catalysed by pyruvate kinase: 117911860, 117914073, 117916142, 117919305, 117920172, 117920354, 117920355, 117920711, 117924003, 117928630, 117931543, 117934164, 117934311.
* (S)-Malate <=> Fumarate. (S)-Malate <=> Fumarate + H2O (R01082, EC 4.2.1.2). Catalysed by fumarate hydratase, class II: 117918518, 117931402.
* (S)-Lactate <=> Pyruvate. (S)-Lactate + NAD+ <=> Pyruvate + NADH + H+ (R00703, EC 1.1.1.27). Catalysed by L-lactate dehydrogenase: 117926640, 117932737.
* Ethanol <=> Acetaldehyde. Ethanol + NADP+ <=> Acetaldehyde + NADPH + H+ (R00746, EC 1.1.1.2). Catalysed by alcohol dehydrogenase (NADP+): 117916974, 117919793, 117919927, 117919928, 117919929, 117920038, 117921198.
* Acetaldehyde <=> Acetate. Acetaldehyde + NAD+ + H2O <=> Acetate + NADH + H+ (R00710, EC 1.2.1.3). Catalysed by aldehyde dehydrogenase (NAD+): 117904975, 117907850, 117911969, 117914660, 117915686, 117915712, 117918748, 117931058; aldehyde dehydrogenase family 7 member A1: 117922584, 117925129.
* Ethanol <=> Acetaldehyde. Ethanol + NAD+ <=> Acetaldehyde + NADH + H+ (R00754, EC 1.1.1.1). Catalysed by alcohol dehydrogenase: 117933096, 117933505; S-(hydroxymethyl)glutathione dehydrogenase / alcohol dehydrogenase: 117906124, 117907584, 117907776, 117915859, 117915871, 117917071, 117917546; alcohol dehydrogenase class-P: 117905469, 117907242, 117912983, 117912984, 117912985, 117933096, 117933505.
* (R)-S-Lactoylglutathione => (R)-Lactate. (R)-S-Lactoylglutathione + H2O <=> Glutathione + (R)-Lactate (R01736, EC 3.1.2.6). Catalysed by hydroxyacylglutathione hydrolase: 117914282, 117929286.
* Methylglyoxal => (R)-Lactate. (R)-Lactate <=> Methylglyoxal + H2O (R09796, EC 4.2.1.130). Catalysed by D-lactate dehydratase: 117908173, 117912925.
* (R)-S-Lactoylglutathione <=> Methylglyoxal. (R)-S-Lactoylglutathione <=> Glutathione + Methylglyoxal (R02530, EC 4.4.1.5). Catalysed by lactoylglutathione lyase: 117913511, 117916728, 117923868, 117925568.

Compounds on the reference map, across all species
Pyruvate; Acetyl-CoA; Acetate; Oxaloacetate; Succinate; Formate; Thiamin diphosphate; Phosphoenolpyruvate; Malonyl-CoA; Acetaldehyde; Fumarate; (S)-Malate; (S)-Lactate; Acetyl phosphate; (R)-Lactate; Acetoacetyl-CoA; (S)-Lactaldehyde; Ethanol; Methylglyoxal; (R)-Lactaldehyde; (R)-2-Hydroxybutane-1,2,4-tricarboxylate; (R)-2-Ethylmalate; alpha-Isopropylmalate; Acetylenedicarboxylate; (R)-S-Lactoylglutathione; 2-Hydroxyethylenedicarboxylate; 2-(alpha-Hydroxyethyl)thiamine diphosphate; Acetyl adenylate; 2-Propylmalate; Enzyme N6-(lipoyl)lysine; Enzyme N6-(dihydrolipoyl)lysine; [Dihydrolipoyllysine-residue acetyltransferase] S-acetyldihydrolipoyllysine

Modules complete in this genome
* C4-dicarboxylic acid cycle, NADP - malic enzyme type (M00172)
* CAM (Crassulacean acid metabolism), dark (M00168)
* Pyruvate oxidation, pyruvate => acetyl-CoA (M00307)
* CAM (Crassulacean acid metabolism), light (M00169)

Related pathways
* Glycolysis / Gluconeogenesis; Citrate cycle (TCA cycle); Fatty acid biosynthesis; Alanine, aspartate and glutamate metabolism; Glycine, serine and threonine metabolism; Valine, leucine and isoleucine biosynthesis; Lysine biosynthesis; Glyoxylate and dicarboxylate metabolism; Propanoate metabolism; Butanoate metabolism; Nicotinate and nicotinamide metabolism
